One subsystem of EMBL GEMs Bacillus mannanilyticus JCM 10596, a genome-scale metabolic model of Bacillus mannanilyticus JCM 10596: 62 reactions and 64 genes.
The model file names no subsystems; reactions are grouped by the subsystem or pathway that their identifiers have in BiGG, VMH, KEGG or MetaCyc, so a group may be only a fragment of its pathway.

1. 2 Phosphoglycolate transport inout via proton symport
   H+ [extracellular space] + 2-Phosphoglycolate [extracellular space] <-> 2-Phosphoglycolate [cytosol] + H+ [cytosol]

2. 3  AMP transport inout via proton symport
   3'-AMP [extracellular space] + H+ [extracellular space] <-> H+ [cytosol] + 3'-AMP [cytosol]

3. 3  CMP transport in via proton symport
   3'-cmp [extracellular space] + H+ [extracellular space] <-> H+ [cytosol] + 3'-cmp [cytosol]

4. Guanosine 3  phsophate transport inout via proton symport
   3'-GMP [extracellular space] + H+ [extracellular space] <-> H+ [cytosol] + 3'-GMP [cytosol]

5. 3  UMP transport in via proton symport
   3'-UMP [extracellular space] + H+ [extracellular space] <-> H+ [cytosol] + 3'-UMP [cytosol]

6. L arabinitol transport via passive diffusion
   L Arabinitol [extracellular space] <-> L Arabinitol [cytosol]

7. L aspartate reversible transport via proton symport
   L-Aspartate [extracellular space] + H+ [extracellular space] <-> L-Aspartate [cytosol] + H+ [cytosol]
   Genes: WP_025025868.1

8. Citrulline reversible transport via proton symport
   H+ [extracellular space] + L-Citrulline [extracellular space] <-> L-Citrulline [cytosol] + H+ [cytosol]

9. Cobalt transport via ABC system
   ATP [cytosol] + H2O [cytosol] + Co2+ [extracellular space] -> ADP [cytosol] + Co2+ [cytosol] + H+ [cytosol] + Phosphate [cytosol]
   Genes: WP_025027213.1 and WP_025027215.1

10. COAt
   CoA [extracellular space] <-> CoA [cytosol]

11. Chromate transport out via proton antiport
   H+ [extracellular space] + Chromate [cytosol] -> H+ [cytosol] + Chromate [extracellular space]
   Genes: WP_025025845.1

12. Copper export via ATPase, EC 3.6.3.4
   ATP [cytosol] + Cu2+ [cytosol] + H2O [cytosol] -> ADP [cytosol] + H+ [cytosol] + Phosphate [cytosol] + Cu2+ [extracellular space]
   Genes: WP_025025931.1

13. Cytidine transport in via proton symport
   Cytidine [extracellular space] + H+ [extracellular space] -> Cytidine [cytosol] + H+ [cytosol]
   Genes: WP_025027796.1

14. Dodecanoate transport via proton symport
   Dodecanoate (n-C12:0) [periplasm] + H+ [periplasm] -> Dodecanoate (n-C12:0) [cytosol] + H+ [cytosol]

15. Dihydroxyacetone transport via facilitated diffusion
   Dihydroxyacetone [extracellular space] <-> Dihydroxyacetone [cytosol]

16. Dipeptide transport via ABC system  cgly
   ATP [cytosol] + H2O [cytosol] + Cys-Gly [extracellular space] -> ADP [cytosol] + Cys-Gly [cytosol] + H+ [cytosol] + Phosphate [cytosol]
   Genes: WP_025025815.1 and WP_025025816.1 and WP_025025817.1 and WP_025025818.1

17. Iron (II) transport via ABC system
   ATP [cytosol] + H2O [cytosol] + Fe2+ [extracellular space] -> ADP [cytosol] + Fe2+ [cytosol] + H+ [cytosol] + Phosphate [cytosol]
   Genes: WP_025027398.1

18. Iron  III  dicitrate transport via ABC system
   ATP [cytosol] + H2O [cytosol] + 2 Citrate [extracellular space] + Fe3+ [extracellular space] -> ADP [cytosol] + 2 Citrate [cytosol] + Fe3+ [cytosol] + H+ [cytosol] + Phosphate [cytosol]
   Genes: WP_025027492.1 and WP_025027494.1 and WP_034681312.1

19. D-fructose transport via PEP:Pyr PTS
   Phosphoenolpyruvate [cytosol] + D-Fructose [extracellular space] -> D-Fructose 1-phosphate [cytosol] + Pyruvate [cytosol]
   Genes: WP_025025616.1 or WP_025028469.1 or (WP_025027109.1 and WP_025027110.1 and WP_025028469.1)

20. D-fructose transport in via proton symport (periplasm)
   D-Fructose [periplasm] + H+ [periplasm] -> D-Fructose [cytosol] + H+ [cytosol]
   Genes: WP_081792072.1

21. D-glucosamine transport via PEP:Pyr PTS
   Phosphoenolpyruvate [cytosol] + D-Glucosamine [extracellular space] -> D-Glucosamine 6-phosphate [cytosol] + Pyruvate [cytosol]
   Genes: WP_025027108.1 and WP_025027109.1 and WP_025027110.1

22. D gluconate transport via proton symport
   H+ [extracellular space] + D Gluconate [extracellular space] -> H+ [cytosol] + D Gluconate [cytosol]

23. D-glucose transport via PEP:Pyr PTS
   Phosphoenolpyruvate [cytosol] + D-Glucose [extracellular space] -> D-Glucose 6-phosphate [cytosol] + Pyruvate [cytosol]
   Genes: WP_025027109.1 and WP_025027110.1 and WP_081792002.1

24. L-glutamine transport via ABC system, EC 3.6.3.21
   ATP [cytosol] + H2O [cytosol] + L-Glutamine [extracellular space] -> ADP [cytosol] + L-Glutamine [cytosol] + H+ [cytosol] + Phosphate [cytosol]
   Genes: WP_025027453.1 and WP_025027454.1 and WP_025027455.1

25. L-glutamate transport via ABC system, EC 3.6.3.21
   ATP [cytosol] + H2O [cytosol] + L-Glutamate [extracellular space] -> ADP [cytosol] + L-Glutamate [cytosol] + H+ [cytosol] + Phosphate [cytosol]
   Genes: WP_025027337.1 and WP_025027338.1

26. L glutamate transport via proton symport  reversible
   L-Glutamate [extracellular space] + H+ [extracellular space] <-> L-Glutamate [cytosol] + H+ [cytosol]
   Genes: WP_025025868.1

27. Na+/glutamate symport
   L-Glutamate [extracellular space] + Sodium [extracellular space] -> L-Glutamate [cytosol] + Sodium [cytosol]
   Genes: WP_025025868.1

28. Glycine betaine transport via proton symport, reversible
   Glycine betaine [extracellular space] + H+ [extracellular space] <-> Glycine betaine [cytosol] + H+ [cytosol]
   Genes: WP_025028884.1

29. Sn-Glycerol 3-phosphate transport via ABC system, EC 3.6.3.20
   ATP [cytosol] + H2O [cytosol] + Glycerol 3-phosphate [extracellular space] -> ADP [cytosol] + Glycerol 3-phosphate [cytosol] + H+ [cytosol] + Phosphate [cytosol]
   Genes: WP_025026439.1 and WP_025026440.1 and WP_025026441.1

30. Bicarbonate transport via ABC
   ATP [cytosol] + H2O [cytosol] + Bicarbonate [extracellular space] -> ADP [cytosol] + H+ [cytosol] + Bicarbonate [cytosol] + Phosphate [cytosol]
   Genes: WP_025026869.1 and WP_025026871.1 and WP_081791981.1

31. Indoleacetaldehyde transport  extracellular
   Indole 3 acetaldehyde [cytosol] <-> Indole 3 acetaldehyde [extracellular space]

32. Lactose transport via PEP:Pyr PTS
   Phosphoenolpyruvate [cytosol] + Lactose [extracellular space] -> Pyruvate [cytosol] + Lactose-6-phosphate [cytosol]

33. Lactose transport via ABC system (import)
   ATP [cytosol] + H2O [cytosol] + Lactose [extracellular space] -> ADP [cytosol] + H+ [cytosol] + Lactose [cytosol] + Phosphate [cytosol]
   Genes: WP_025025686.1 and WP_025026093.1 and WP_081792035.1

34. Malate HNa lactate antiporter
   L-Lactate [cytosol] + Sodium [cytosol] + 2 H+ [extracellular space] + L-Malate [extracellular space] -> 2 H+ [cytosol] + L-Malate [cytosol] + L-Lactate [extracellular space] + Sodium [extracellular space]
   Genes: WP_025028390.1

35. Maltose transport via ABC system, EC 3.6.3.19
   ATP [cytosol] + H2O [cytosol] + Maltose [extracellular space] -> ADP [cytosol] + H+ [cytosol] + Maltose [cytosol] + Phosphate [cytosol]
   Genes: WP_025027259.1 and WP_025027260.1 and WP_081791873.1

36. MAN1P transport inout via proton symport
   H+ [extracellular space] + D-Mannose 1-phosphate [extracellular space] <-> H+ [cytosol] + D-Mannose 1-phosphate [cytosol]

37. D-mannose transport via PEP:Pyr PTS
   Phosphoenolpyruvate [cytosol] + D-Mannose [extracellular space] -> D-Mannose 6-phosphate [cytosol] + Pyruvate [cytosol]
   Genes: WP_025025616.1 or (WP_025025617.1 and WP_025027109.1 and WP_025027110.1)

38. Magnesium transport in/out via permease (no H+)
   Magnesium [extracellular space] -> Magnesium [cytosol]
   Genes: WP_025028575.1

39. Manganese transport via ABC system, EC 3.6.3.35
   ATP [cytosol] + H2O [cytosol] + Mn2+ [extracellular space] -> ADP [cytosol] + H+ [cytosol] + Mn2+ [cytosol] + Phosphate [cytosol]
   Genes: WP_025026607.1 or (WP_025026608.1 and WP_025026609.1)

40. Mannitol transport via PEP:Pyr PTS
   Phosphoenolpyruvate [cytosol] + D-Mannitol [extracellular space] -> D-Mannitol 1-phosphate [cytosol] + Pyruvate [cytosol]
   Genes: WP_025027056.1 and WP_025027109.1 and WP_025027110.1

41. Ammonia ireversible transport (periplasm)
   H+ [periplasm] + Ammonium [periplasm] -> H+ [cytosol] + Ammonium [cytosol]
   Genes: WP_025025443.1

42. Nickel transport via ABC system, EC 3.6.3.24
   ATP [cytosol] + H2O [cytosol] + Nickel [extracellular space] -> ADP [cytosol] + H+ [cytosol] + Nickel [cytosol] + Phosphate [cytosol]

43. Octadecanoate transport via proton symport
   H+ [periplasm] + Octadecanoate (n-C18:0) [periplasm] -> H+ [cytosol] + Octadecanoate (n-C18:0) [cytosol]

44. Octadecenoate transport via proton symport
   H+ [periplasm] + Octadecenoate (n-C18:1) [periplasm] -> H+ [cytosol] + Octadecenoate (n-C18:1) [cytosol]

45. PACt2r
   H+ [extracellular space] + Phenylacetic acid [extracellular space] <-> H+ [cytosol] + Phenylacetic acid [cytosol]

46. Pdima translocase
   Phthiocerol dimycocerosate A (Mtb) [cytosol] -> Phthiocerol dimycocerosate A (Mtb) [extracellular space]

47. Phosphate transport in/out via three Na+ symporter
   3 Sodium [extracellular space] + Phosphate [extracellular space] -> 3 Sodium [cytosol] + Phosphate [cytosol]
   Genes: WP_025027951.1 or WP_034681615.1

48. D O Phosphoserine transport inout via proton symport
   H+ [extracellular space] + D-O-Phosphoserine [extracellular space] <-> H+ [cytosol] + D-O-Phosphoserine [cytosol]

49. Putrescine transport via ABC system, EC 3.6.3.31
   ATP [cytosol] + H2O [cytosol] + Putrescine [extracellular space] -> ADP [cytosol] + H+ [cytosol] + Phosphate [cytosol] + Putrescine [cytosol]
   Genes: WP_025026963.1 and WP_025026964.1 and WP_025026966.1 and WP_081791993.1

50. Raffinose transport in via proton symport
   H+ [extracellular space] + Raffinose [extracellular space] -> H+ [cytosol] + Raffinose [cytosol]

51. Sulfate transport in via proton symport
   H+ [extracellular space] + Sulfate [extracellular space] -> H+ [cytosol] + Sulfate [cytosol]
   Genes: WP_025026241.1 or WP_025026723.1 or WP_051541276.1

52. Spermidine transport via ABC system, EC 3.6.3.31
   ATP [cytosol] + H2O [cytosol] + Spermidine [extracellular space] -> ADP [cytosol] + H+ [cytosol] + Phosphate [cytosol] + Spermidine [cytosol]
   Genes: WP_025026963.1 and WP_025026964.1 and WP_025026966.1 and WP_081791993.1

53. Sulfur diffusion
   Sulfur [extracellular space] <-> Sulfur [cytosol]
   Genes: none (spontaneous)

54. Sucrose transport via PEP:Pyr PTS
   Phosphoenolpyruvate [cytosol] + Sucrose [extracellular space] -> Pyruvate [cytosol] + Sucrose 6-phosphate [cytosol]
   Genes: WP_025027106.1 and WP_025027109.1 and WP_025027110.1

55. Taurine transport via ABC system, EC 3.6.3.36
   ATP [cytosol] + H2O [cytosol] + Taurine [extracellular space] -> ADP [cytosol] + H+ [cytosol] + Phosphate [cytosol] + Taurine [cytosol]
   Genes: WP_025025434.1 and WP_025026871.1 and WP_081791981.1

56. Thymidine transport in via proton symport
   H+ [extracellular space] + Thymidine [extracellular space] -> H+ [cytosol] + Thymidine [cytosol]
   Genes: WP_025027796.1

57. Trehalose transport via PEP:Pyr PTS, EC 2.7.1.69
   Phosphoenolpyruvate [cytosol] + Trehalose [extracellular space] -> Pyruvate [cytosol] + Alpha,alpha'-Trehalose 6-phosphate [cytosol]
   Genes: WP_025027109.1 and WP_025027110.1 and WP_025027790.1

58. Uracil transport in via proton symport
   H+ [extracellular space] + Uracil [extracellular space] -> H+ [cytosol] + Uracil [cytosol]
   Genes: WP_025028489.1

59. Urate permease
   H+ [extracellular space] + Urate [extracellular space] <-> H+ [cytosol] + Urate [cytosol]

60. D-xylose transport via ABC system
   ATP [cytosol] + H2O [cytosol] + D-Xylose [extracellular space] -> ADP [cytosol] + H+ [cytosol] + Phosphate [cytosol] + D-Xylose [cytosol]
   Genes: WP_025027291.1 and WP_025027292.1 and WP_025027293.1

61. D-xylose transport in via proton symport
   H+ [extracellular space] + D-Xylose [extracellular space] -> H+ [cytosol] + D-Xylose [cytosol]
   Genes: WP_051541344.1

62. Zinc transport via ABC system, EC 3.6.3.5
   ATP [cytosol] + H2O [cytosol] + Zinc [extracellular space] -> ADP [cytosol] + H+ [cytosol] + Phosphate [cytosol] + Zinc [cytosol]
   Genes: WP_025026607.1 or (WP_025026608.1 and WP_025026609.1)

Genes: WP_025025868.1, WP_025027213.1, WP_025027215.1, WP_025025845.1, WP_025025931.1, WP_025027796.1, WP_025025815.1, WP_025025816.1, WP_025025817.1, WP_025025818.1, WP_025027398.1, WP_025027492.1, WP_025027494.1, WP_034681312.1, WP_025025616.1, WP_025028469.1, WP_025027109.1, WP_025027110.1, WP_081792072.1, WP_025027108.1, WP_081792002.1, WP_025027453.1, WP_025027454.1, WP_025027455.1, WP_025027337.1, WP_025027338.1, WP_025028884.1, WP_025026439.1, WP_025026440.1, WP_025026441.1, WP_025026869.1, WP_025026871.1, WP_081791981.1, WP_025025686.1, WP_025026093.1, WP_081792035.1, WP_025028390.1, WP_025027259.1, WP_025027260.1, WP_081791873.1, WP_025025617.1, WP_025028575.1, WP_025026607.1, WP_025026608.1, WP_025026609.1, WP_025027056.1, WP_025025443.1, WP_025027951.1, WP_034681615.1, WP_025026963.1, WP_025026964.1, WP_025026966.1, WP_081791993.1, WP_025026241.1, WP_025026723.1, WP_051541276.1, WP_025027106.1, WP_025025434.1, WP_025027790.1, WP_025028489.1, WP_025027291.1, WP_025027292.1, WP_025027293.1, WP_051541344.1

Subsystem: Transport